A KEGG organism pathway
Organism: Aegilops tauschii (wheat D) (Eukaryotes > Plants > Monocots > Grass family)
Projected from a reference pathway through KEGG orthologs, so not all of it need apply to this organism.

Reaction sequence 1
1) L-Glutamate => N-Acetyl-L-glutamate. Acetyl-CoA + L-Glutamate <=> CoA + N-Acetyl-L-glutamate (R00259, EC 2.3.1.1). Catalysed by glutamate N-acetyltransferase / amino-acid N-acetyltransferase: 109766082; amino-acid N-acetyltransferase: 109761920, 109778102.
2) N-Acetyl-L-glutamate => N-Acetyl-L-glutamate 5-phosphate. ATP + N-Acetyl-L-glutamate <=> ADP + N-Acetyl-L-glutamate 5-phosphate (R02649, EC 2.7.2.8). Catalysed by acetylglutamate kinase: 109750037, 109762529.
3) N-Acetyl-L-glutamate 5-phosphate => N-Acetyl-L-glutamate 5-semialdehyde. N-Acetyl-L-glutamate 5-semialdehyde + Orthophosphate + NADP+ <=> N-Acetyl-L-glutamate 5-phosphate + NADPH + H+ (R03443, EC 1.2.1.38). Catalysed by N-acetyl-gamma-glutamyl-phosphate reductase: 109774441.
4) N-Acetyl-L-glutamate 5-semialdehyde => N-Acetylornithine. N-Acetylornithine + 2-Oxoglutarate <=> N-Acetyl-L-glutamate 5-semialdehyde + L-Glutamate (R02283, EC 2.6.1.11). Catalysed by acetylornithine aminotransferase: 109780064.
5) N-Acetylornithine => L-Ornithine. N-Acetylornithine + H2O <=> Acetate + L-Ornithine (R00669, EC 3.5.1.14, 3.5.1.16). Catalysed by acetylornithine deacetylase: 109737524; aminoacylase: 109779347, 109742087. Alternatively: N-Acetylornithine + L-Glutamate <=> L-Ornithine + N-Acetyl-L-glutamate (R02282, EC 2.3.1.35). Catalysed by glutamate N-acetyltransferase / amino-acid N-acetyltransferase: 109766082.

Reaction sequence 2
1) Carbamoyl phosphate + L-Ornithine => L-Citrulline. Carbamoyl phosphate + L-Ornithine <=> Orthophosphate + L-Citrulline (R01398, EC 2.1.3.3). Catalysed by ornithine carbamoyltransferase: 109785558.
2) L-Citrulline + L-Aspartate => N-(L-Arginino)succinate. ATP + L-Citrulline + L-Aspartate <=> AMP + Diphosphate + N-(L-Arginino)succinate (R01954, EC 6.3.4.5). Catalysed by argininosuccinate synthase: 109734999.
3) N-(L-Arginino)succinate => L-Arginine + Fumarate. N-(L-Arginino)succinate <=> Fumarate + L-Arginine (R01086, EC 4.3.2.1). Catalysed by argininosuccinate lyase: 109737703, 109733984.

Further reactions
  N-Acetyl-L-citrulline => L-Citrulline. N-Acetyl-L-citrulline + H2O <=> Acetate + L-Citrulline (R09107, EC 3.5.1.16). Catalysed by acetylornithine deacetylase: 109737524.
  Ammonia => L-Glutamine. ATP + L-Glutamate + Ammonia <=> ADP + Orthophosphate + L-Glutamine (R00253, EC 6.3.1.2). Catalysed by glutamine synthetase: 109764334, 109750078, 109755589, 109778407.
  L-Arginine => L-Ornithine + Urea. L-Arginine + H2O <=> L-Ornithine + Urea (R00551, EC 3.5.3.1). Catalysed by arginase: 109780465, 109746619.
  L-Glutamate <=> Ammonia. L-Glutamate + NAD+ + H2O <=> 2-Oxoglutarate + Ammonia + NADH + H+ (R00243, EC 1.4.1.3). Catalysed by glutamate dehydrogenase (NAD(P)+): 109751836, 109756022, 109764648, 109765664, 109768721, 109766922, 109736154, 109785273.
  L-Glutamate <=> Ammonia. L-Glutamate + NADP+ + H2O <=> 2-Oxoglutarate + Ammonia + NADPH + H+ (R00248, EC 1.4.1.3, 1.4.1.4). Catalysed by glutamate dehydrogenase (NAD(P)+): 109751836, 109756022, 109764648, 109765664, 109768721, 109766922, 109736154, 109785273; glutamate dehydrogenase (NADP+): 109739474.
  L-Arginine <=> L-Citrulline. 2 L-Arginine + 4 Oxygen + 3 NADPH + 3 H+ <=> 2 Nitric oxide + 2 L-Citrulline + 3 NADP+ + 4 H2O (R00557, EC 1.14.13.39). Catalysed by nitric oxide-associated protein 1, plant: 109734442.
  Urea => Ammonia + HCO3-. Urea + 2 H2O <=> HCO3- + 2 Ammonia (R13420, EC 3.5.1.5). Catalysed by urease: 109732407.
  2-Oxoglutarate => L-Glutamate. L-Alanine + 2-Oxoglutarate <=> Pyruvate + L-Glutamate (R00258, EC 2.6.1.2). Catalysed by alanine transaminase: 109784962, 109749219, 109733068, 109758758; glutamate--glyoxylate aminotransferase: 109734653.
  2-Oxoglutarate => L-Glutamate. L-Aspartate + 2-Oxoglutarate <=> Oxaloacetate + L-Glutamate (R00355, EC 2.6.1.1). Catalysed by aspartate aminotransferase, chloroplastic: 109779498; aspartate aminotransferase, cytoplasmic: 109753696; aspartate aminotransferase, mitochondrial: 109732187, 109756119.

The pathway described above: Arginine biosynthesis - Aegilops tauschii (wheat D)
KEGG pathway ats00220
Class: Metabolism > Amino acid metabolism

Modules complete in this genome
  Ornithine biosynthesis, glutamate => ornithine (M00028)
  Arginine biosynthesis, ornithine => arginine (M00844)
